Organism: Hallella mizrahii. Proteins placed by automatic annotation (unreviewed entries).

Sub-pathway: sirohydrochlorin from precorrin-2
Step 1 of 1: precorrin-2 dehydrogenase (EC 1.3.1.76). Genes: FYJ73_03685 (A0A7K0KCX4)
  precorrin-2 + NAD(+) = sirohydrochlorin + NADH + 2 H(+) [RHEA:15613]

Pathway: siroheme biosynthesis (porphyrin-containing compound metabolism) in Hallella mizrahii.
